Glyoxylate and dicarboxylate metabolism in Silanimonas lenta DSM 16282
Subsystem of AGORA2 Silanimonas lenta DSM 16282, a genome-scale metabolic model of Silanimonas lenta DSM 16282, version 2.01. It holds 8 reactions and 5 genes.

reaction | equation | compartment | EC | gene rule | PMID
Glyoxylate synthase, reversible | CoA + H+ + L-malate <-> Acetyl-CoA + glyoxylate + H2O | cytosol | 2.3.3.9 | g.207277.CDS.48 | -
Glyoxylate Oxidase | glyoxylate + H2O + NAD+ -> 2 H+ + NADH + oxalate(2-) | cytosol | - | g.207277.CDS.73 or g.207277.CDS.777 | -
Glycolate oxidase | glycolate + O2 -> glyoxylate + Hydrogen peroxide | cytosol | 1.1.3.15 | unknown gene and g.207277.CDS.2103 | -
Glycolate oxidase | glycolate + Ubiquinone-8 -> glyoxylate + Ubiquinol-8 | cytosol | 1.1.3.15 | unknown gene and g.207277.CDS.2103 and unknown gene | -
Glycolate oxidase | glycolate + Menaquinone 8 -> glyoxylate + Menaquinol 8 | cytosol | 1.1.3.15 | g.207277.CDS.2103 and unknown genes | -
Glycolate oxidase | 2-Demethylmenaquinone 8 + glycolate -> 2-Demethylmenaquinol 8 + glyoxylate | cytosol | 1.1.3.15 | g.207277.CDS.2103 and unknown genes | -
tartronate semialdehyde reductase irreversible | 2-Hydroxy-3-oxopropanoate + H+ + NADH -> D-glycerate + NAD+ | cytosol | - | g.207277.CDS.2027 or g.207277.CDS.2027 | -
tartronate semialdehyde reductase, NADP | 2-Hydroxy-3-oxopropanoate + H+ + NADPH <-> D-glycerate + NADP+ | cytosol | 1.1.1.60 | g.207277.CDS.2027 or g.207277.CDS.2027 | -

Genes: g.207277.CDS.73, g.207277.CDS.777, g.207277.CDS.48, g.207277.CDS.2103, g.207277.CDS.2027